Organism: Mycolicibacterium vanbaalenii PYR-1. Proteins placed by automatic annotation (unreviewed entries).

Member. Genes: Mvan_2560 (A1T870)
  1,2-di-(9Z-octadecenoyl)-sn-glycero-3-cytidine-5'-diphosphate + 1D-myo-inositol 3-phosphate = 1,2-di-(9Z-octadecenoyl)-sn-glycero-3-phospho-(1D-myo-inositol-3-phosphate) + CMP + H(+) [RHEA:61216]
  a CDP-1,2-diacyl-sn-glycerol + 1D-myo-inositol 3-phosphate = a 1,2-diacyl-sn-glycero-3-phospho-(1D-myo-inositol-3-phosphate) + CMP + H(+) [RHEA:60504]

Pathway: phosphatidylinositol phosphate biosynthesis (phospholipid metabolism) in Mycolicibacterium vanbaalenii PYR-1.
